Nitrotoluene degradation - Vibrio antiquarius
KEGG pathway vex00633
Organism: Vibrio antiquarius (Prokaryotes > Bacteria > other Gammaproteobacteria > Vibrio)
Projected from a reference pathway through KEGG orthologs, so not all of it need apply to this organism.
Class: Metabolism > Xenobiotics biodegradation and metabolism

Reactions
Trinitrotoluene => 4-Hydroxylamino-2,6-dinitrotoluene. Trinitrotoluene + 2 NADPH + 2 H+ <=> 4-Hydroxylamino-2,6-dinitrotoluene + 2 NADP+ + H2O (R08014, EC 1.-.-.-). Catalysed by nitroreductase / dihydropteridine reductase: VEA_001134; N-ethylmaleimide reductase: VEA_000261, VEA_001682, VEA_000624.
Trinitrotoluene => 4-Hydroxylamino-2,6-dinitrotoluene. Trinitrotoluene + 2 NADH + 2 H+ <=> 4-Hydroxylamino-2,6-dinitrotoluene + 2 NAD+ + H2O (R08017, EC 1.-.-.-). Catalysed by nitroreductase / dihydropteridine reductase: VEA_001134; N-ethylmaleimide reductase: VEA_000261, VEA_001682, VEA_000624.
Trinitrotoluene => 2-Hydroxylamino-4,6-dinitrotoluene. Trinitrotoluene + 2 NADH + 2 H+ <=> 2-Hydroxylamino-4,6-dinitrotoluene + 2 NAD+ + H2O (R08042, EC 1.-.-.-). Catalysed by nitroreductase / dihydropteridine reductase: VEA_001134; N-ethylmaleimide reductase: VEA_000261, VEA_001682, VEA_000624.

Compounds on the reference map, across all species
4-Cresol; (S)-Methylmalonate semialdehyde; 2,4-Dinitrotoluene; 2,4-Diaminotoluene; Trinitrotoluene; 4-Hydroxylamino-2,6-dinitrotoluene; 2-Hydroxylamino-4,6-dinitrotoluene; 4-Amino-2,6-dinitrotoluene; 2-Amino-4,6-dinitrotoluene; 2,4-Diamino-6-nitrotoluene; 2,6-Diamino-4-nitrotoluene; 2-Amino-4-nitrotoluene; 2,4-Diamino-6-hydroxylaminotoluene; 2,4,6-Triaminotoluene; 2,4,6-Trihydroxytoluene; 2,4-Dihydroxylamino-6-nitrotoluene; 4-Amino-2-hydroxylamino-6-nitrotoluene; 4,4',6,6'-Tetranitro-2,2'-azoxytoluene; 2,4',6,6'-Tetranitro-2',4-azoxytoluene; 2,2',6,6'-Tetranitro-4,4'-azoxytoluene; 2-Amino-5-hydroxyl-4-hydroxylamino-6-nitrotoluene; 4-Acetamido-2-amino-6-nitrotoluene; 4-Methyl-5-nitrocatechol; 2-Hydroxy-5-methylquinone; 2,4,5-Trihydroxytoluene; cis,cis-2,4-Dihydroxy-5-methyl-6-oxo-2,4-hexadienoate; 4-Amino-2-nitrotoluene

Related pathways
Valine, leucine and isoleucine degradation; Toluene degradation
